A KEGG organism pathway
Organism: Micromonospora halotolerans (Prokaryotes > Bacteria > Actinomycetota > Micromonospora)
The steps and any description are KEGG's general ones. This genome's genes are matched to them by orthology.

## Reactions
- D-Mannose 1-phosphate <=> NDP-D-mannose (R11429). Catalysed by NDP-mannose synthase: RMN56_01490.
- NDP-2-amino-4-oxo-2,6-dideoxy-D-galactose <=> NDP-2-amino-2,6-dideoxy-D-galactose (R11433). Catalysed by NDP-hexose 4-ketoreductase: RMN56_01485.

## Other genes on the map
- RMN56_10880: epoxide hydrolase [K21159]
- RMN56_14165: epoxide hydrolase [K21159]

The pathway described above: Biosynthesis of enediyne antibiotics - Micromonospora halotolerans
KEGG pathway mhaw01059
Class: Metabolism > Metabolism of terpenoids and polyketides
